A KEGG organism pathway
Organism: Prionailurus bengalensis (leopard cat) (Eukaryotes > Animals > Mammals > Carnivora)
Derived from the reference map by orthology, which does not show that the pathway is active here.

## Genes
POLE3 (122474778): DNA polymerase epsilon subunit 3 [K02326; EC 2.7.7.7]
RUVBL1 (122487590): ruvB-like 1 isoform X1 [K04499; EC 5.6.2.4]
122493488: LOW QUALITY PROTEIN: ruvB-like 1 [K04499; EC 5.6.2.4]
UCHL5 (122475764): ubiquitin carboxyl-terminal hydrolase isozyme L5 isoform X1 [K05610; EC 3.4.19.12]
ACTB (122471245): actin beta/gamma 1 [K05692]
ACTG1 (122485935): actin beta/gamma 1 [K05692]
HDAC1 (122480238): histone deacetylase 1 isoform X1 [K06067; EC 3.5.1.98]
HDAC2 (122489890): histone deacetylase 2 isoform X1 [K06067; EC 3.5.1.98]
TRRAP (122471279): transformation/transcription domain-associated protein [K08874]
YY1 (122469529): transcriptional repressor protein YY1 [K09201]
RBBP4 (122482108): histone-binding protein RBBP4 [K10752]
122477455: histone H2A-Bbd type 2/3-like [K11251]
122481098: histone H2A type 2-B [K11251]
122489049: histone H2A-beta, sperm-like [K11251]
122489124: histone H2A type 1-E [K11251]
122489125: histone H2A type 1-E [K11251]
122489127: histone H2A type 1-E [K11251]
122489146: histone H2A type 1-E-like [K11251]
122492842: core histone macro-H2A.2 [K11251]
KAT5 (122484470): histone acetyltransferase KAT5 isoform X1 [K11304; EC 2.3.1.48]
ING3 (122488145): inhibitor of growth protein 3 [K11319]
EP400 (122470098): E1A-binding protein p400 [K11320; EC 5.6.2.-]
BRD8 (122487815): bromodomain-containing protein 8 [K11321]
EPC1 (122473239): enhancer of polycomb-like protein [K11322]
EPC2 (122481318): enhancer of polycomb-like protein [K11322]
DMAP1 (122480397): DNA methyltransferase 1-associated protein 1 [K11324]
RUVBL2 (122494841): ruvB-like 2 [K11338; EC 5.6.2.3]
MORF4L1 (122468168): mortality factor 4-like protein 1 [K11339]
ACTL6A (122491702): actin-like protein 6A [K11340]
YEATS4 (122474023): YEATS domain-containing protein 4 [K11341]
MORF4L2 (122477868): mortality factor 4-like protein 2 [K11342]
MRGBP (122467179): MRG-binding protein [K11343]
MEAF6 (122480295): chromatin modification-related protein EAF6 [K11344]
MBD2 (122470781): methyl-CpG-binding domain protein 2 [K11590]
MBD3 (122488609): methyl-CpG-binding domain protein 3 [K11591]
CHD3 (122484906): chromodomain-helicase-DNA-binding protein 3 [K11642; EC 5.6.2.-]
CHD4 (122472365): LOW QUALITY PROTEIN: chromodomain-helicase-DNA-binding protein 4 [K11643; EC 5.6.2.-]
SMARCA2 (122474454): SWI/SNF-related matrix-associated actin-dependent regulator of chromatin subfamily A member 2/4 [K11647; EC 5.6.2.-]
SMARCA4 (122486882): SWI/SNF-related matrix-associated actin-dependent regulator of chromatin subfamily A member 2/4 [K11647; EC 5.6.2.-]
SMARCB1 (122470528): SWI/SNF-related matrix-associated actin-dependent regulator of chromatin subfamily B member 1 isoform X1 [K11648]
SMARCC2 (122473753): SWI/SNF-related matrix-associated actin-dependent regulator of chromatin subfamily C [K11649]
SMARCC1 (122487211): SWI/SNF-related matrix-associated actin-dependent regulator of chromatin subfamily C [K11649]
SMARCD1 (122473378): SWI/SNF-related matrix-associated actin-dependent regulator of chromatin subfamily D [K11650]
SMARCD2 (122485768): SWI/SNF-related matrix-associated actin-dependent regulator of chromatin subfamily D [K11650]
SMARCD3 (122488541): SWI/SNF-related matrix-associated actin-dependent regulator of chromatin subfamily D [K11650]
SMARCE1 (122485511): SWI/SNF-related matrix-associated actin-dependent regulator of chromatin subfamily E member 1 [K11651]
ACTL6B (122471294): actin-like protein 6B [K11652]
ARID1A (122480130): AT-rich interactive domain-containing protein 1A isoform X1 [K11653]
ARID1B (122490129): AT-rich interactive domain-containing protein 1B isoform X1 [K11653]
SMARCA5 (122475998): SWI/SNF-related matrix-associated actin-dependent regulator of chromatin subfamily A member 5 [K11654; EC 5.6.2.-]
BAZ1A (122468996): bromodomain adjacent to zinc finger domain protein 1A [K11655]
CHRAC1 (122495849): chromatin accessibility complex protein 1 [K11656]
RSF1 (122483294): remodeling and spacing factor 1 [K11657]
BAZ1B (122471361): bromodomain adjacent to zinc finger domain protein 1B [K11658]
RBBP7 (122477373): histone-binding protein RBBP7 [K11659]
MTA1 (122469612): metastasis-associated protein MTA1 isoform X1 [K11660]
MTA2 (122483890): metastasis-associated protein MTA2 isoform X1 [K11660]
MTA3 (122497224): metastasis-associated protein MTA3 isoform X1 [K11660]
SRCAP (122471433): helicase SRCAP/SWR1 [K11661; EC 5.6.2.-]
ACTR6 (122472577): actin-related protein 6 [K11662]
ZNHIT1 (122471321): zinc finger HIT domain-containing protein 1 [K11663]
VPS72 (122481155): vacuolar protein sorting-associated protein 72 [K11664]
INO80 (122468750): chromatin-remodeling ATPase INO80 [K11665; EC 5.6.2.-]
INO80B (122497048): INO80 complex subunit B [K11666]
INO80C (122470702): INO80 complex subunit C [K11667]
INO80D (122481681): INO80 complex subunit D [K11668]
INO80E (122471485): INO80 complex subunit E [K11669]
TFPT (122494740): TCF3 fusion partner [K11670]
NFRKB (122483147): nuclear factor related to kappa-B-binding protein [K11671]
ACTR5 (122496279): actin-related protein 5 [K11672]
ACTR8 (122487332): actin-related protein 8 [K11673]
MCRS1 (122473357): microspherule protein 1 [K11674]
BRD7 (122494185): bromodomain-containing protein 7 [K11723]
SMARCA1 (122477783): SWI/SNF-related matrix-associated actin-dependent regulator of chromatin subfamily A member 1 [K11727; EC 5.6.2.-]
BPTF (122485789): nucleosome-remodeling factor subunit BPTF [K11728]
PBRM1 (122487313): protein polybromo-1 [K11757]
ARID2 (122473236): AT-rich interactive domain-containing protein 2 isoform X1 [K11765]
DPF2 (122484009): zinc finger protein ubi-d4 isoform X1 [K13196]
BAZ2A (122473780): bromodomain adjacent to zinc finger domain protein 2A [K15224]
SS18L1 (122467194): calcium-responsive transactivator isoform X1 [K15623]
SS18 (122470656): protein SSXT isoform X1 [K15623]
BRD9 (122495822): bromodomain-containing protein 9 [K22184]
PHF10 (122490198): BRG1-associated factor 45A [K22197]
DPF3 (122469282): zinc finger protein neuro-d4/cer-d4 [K22198]
DPF1 (122494113): zinc finger protein neuro-d4/cer-d4 [K22198]
GATAD2B (122475716): transcriptional repressor p66-beta isoform X1 [K23194]
GATAD2A (122487144): transcriptional repressor p66-alpha isoform X1 [K23194]
PHF6 (122477825): PHD finger protein 6 isoform X1 [K23310]
BACC1 (122484840): chromatin complexes subunit BAP18 [K23406]
BCL7A (122470180): B-cell CLL/lymphoma 7 protein [K25605]
BCL7B (122471362): B-cell CLL/lymphoma 7 protein [K25605]
BCL7C (122471432): B-cell CLL/lymphoma 7 protein [K25605]
BICRA (122494907): BRD4-interacting chromatin-remodeling complex-associated protein [K25612]
122473289: cat eye syndrome critical region protein 2 [K25830]
BAZ2B (122481361): bromodomain adjacent to zinc finger domain protein 2B [K26167]
CDK2AP1 (122470155): cyclin-dependent kinase 2-associated protein 1 [K26454]

This pathway is ATP-dependent chromatin remodeling - Prionailurus bengalensis (leopard cat).
KEGG pathway pbg03082
Class: Genetic Information Processing > Chromosome
